Organism: Drosophila melanogaster
EC: 6.3.4.4
Copies in the complex: 2

## Function
Plays an important role in the de novo pathway and in the salvage pathway of purine nucleotide biosynthesis. Catalyzes the first committed step in the biosynthesis of AMP from IMP (By similarity). Plays a role in the regulation of adult life span.

## Reactions catalysed
Guanosine triphosphate + Inosinic acid + L-Aspartic acid <=> Guanosine diphosphate + Phosphate + Adenylsuccinic acid

Enzyme or complex: Adenylosuccinate synthetase isozyme 1 (Adenylosuccinate synthetase, AdSS, UniProt Q9VDI2)